A KEGG organism pathway
Organism: Nonlabens tegetincola (Prokaryotes > Bacteria > Bacteroidota > Nonlabens)
The steps and any description are KEGG's general ones. This genome's genes are matched to them by orthology.
Only part of this genome's gene assignments is listed here.

Reactions:
  3-[(3aS,4S,5R,7aS)-5-Hydroxy-7a-methyl-1-oxooctahydro-1H-inden-4-yl]-3-oxopropanoyl-CoA => Acetyl-CoA + (3aS,4S,5R,7aS)-5-Hydroxy-7a-methyl-1-oxooctahydro-1H-indene-4-carboxyl-CoA. 3-[(3aS,4S,5R,7aS)-5-Hydroxy-7a-methyl-1-oxooctahydro-1H-inden-4-yl]-3-oxopropanoyl-CoA + CoA <=> (3aS,4S,5R,7aS)-5-Hydroxy-7a-methyl-1-oxooctahydro-1H-indene-4-carboxyl-CoA + Acetyl-CoA (R13479, EC 2.3.1.16). Catalysed by acetyl-CoA acyltransferase: BST91_03335.
  9-Carboxy-6-methyl-3,7-dioxononanoyl-CoA => Acetyl-CoA + 7-Carboxy-4-methyl-5-oxoheptanoyl-CoA. 9-Carboxy-6-methyl-3,7-dioxononanoyl-CoA + CoA <=> 7-Carboxy-4-methyl-5-oxoheptanoyl-CoA + Acetyl-CoA (R13483, EC 2.3.1.16). Catalysed by acetyl-CoA acyltransferase: BST91_03335.
  3,24-Dioxocholest-4-en-26-oyl-CoA => Propanoyl-CoA + 3-Oxochol-4-en-24-oyl-CoA. 3,24-Dioxocholest-4-en-26-oyl-CoA + CoA <=> 3-Oxochol-4-en-24-oyl-CoA + Propanoyl-CoA (R13467, EC 2.3.1.16). Catalysed by acetyl-CoA acyltransferase: BST91_03335.
  3,22-Dioxochol-4-en-24-oyl-CoA => Acetyl-CoA + 3-Oxopregnene-20-carboxyl-CoA. 3,22-Dioxochol-4-en-24-oyl-CoA + CoA <=> 3-Oxopregnene-20-carboxyl-CoA + Acetyl-CoA (R13471, EC 2.3.1.16). Catalysed by acetyl-CoA acyltransferase: BST91_03335.

Name of this pathway: Steroid degradation - Nonlabens tegetincola
KEGG pathway nsd00984
Class: Metabolism > Xenobiotics biodegradation and metabolism
